Organism: Zea mays
Source: MapMan bin assignment (PLAZA 5.0)

Polypeptide (3):
LOC100278083, Zm00001eb199420, Zm00001eb392630

Receptor (4):
LOC103640923, LOC103650299, LOC103650929, LOC103652818

MapMan bin: Phytohormone action > signalling peptides > NCRP (non-cysteine-rich-peptide) category > CEP-peptide activity
Identifier: 11.10.1.3
Parent bin: Phytohormone action > signalling peptides > NCRP (non-cysteine-rich-peptide) category
Child terms with annotated genes: Phytohormone action > signalling peptides > NCRP (non-cysteine-rich-peptide) category > CEP-peptide activity > CEP-precursor polypeptide (3); Phytohormone action > signalling peptides > NCRP (non-cysteine-rich-peptide) category > CEP-peptide activity > CEP-peptide receptor (CEPR) (4)
